Pyridoxal 5'-phosphate salvage in Ramlibacter henchirensis

Class: Cofactor metabolism. Proteins placed by automatic annotation (unreviewed entries).

Sub-pathway: pyridoxal 5'-phosphate from pyridoxine 5'-phosphate
Step 1 of 1: pyridoxal 5'-phosphate synthase (EC 1.4.3.5). Genes: pdxH (EZ313_05065, A0A4Z0C460)
  pyridoxine 5'-phosphate + O2 = pyridoxal 5'-phosphate + H2O2 [RHEA:15149]
  pyridoxamine 5'-phosphate + O2 + H2O = pyridoxal 5'-phosphate + H2O2 + NH4(+) [RHEA:15817]
